Choline biosynthesis I

Organism: Vitis vinifera
Source: Plant Reactome R-VVN-1119556; GO: choline biosynthetic process (GO:0042425)

Inferred computationally, by protein orthology, from the curated rice pathway; names of forms and residue numbers follow that pathway's proteins.

Part of: Fatty acid and lipid metabolism

Steps in order:

(1) L-serine->ethanolamine+CO2
Reaction: L-Ser → ETA + CO2
Location: cytosol
Catalyst: Vitvi18g01299, carboxy-lyase activity (EC 4.1.1)
Where:
  L-Ser = L-serine zwitterion
  ETA = ethanolaminium(1+)
Followed by: step 2

(2) ethanolamine+ATP->phosphoryl-ethanolamine+ADP
Reaction: ETA + ATP → PETA + ADP
Location: cytosol
Catalyst: Ethanolamine kinase, ethanolamine kinase activity (EC 2.7.1.82)
Where:
  PETA = O-phosphoethanolamine
  Ethanolamine kinase = any of Homologues of Ethanolamine kinase, Vitvi11g00447
  Homologues of Ethanolamine kinase = any of Vitvi18g01572, Vitvi13g01386
Followed by: step 3

(3) phosphoryl-ethanolamine+SAM->N-methylethanolamine phosphate+SAH
Reaction: PETA + AdoMet → N-methylethanolamine phosphate + AdoHcy
Location: cytosol
Where:
  AdoMet = S-adenosyl-L-methionine zwitterion
  AdoHcy = S-adenosyl-L-homocysteine zwitterion
Followed by: step 4

(4) N-methylethanolamine phosphate+SAM->N-dimethylethanolamine phosphate+SAH
Reaction: N-methylethanolamine phosphate + AdoMet → N,N-dimethylethanolamine phosphate + AdoHcy
Location: cytosol
Catalyst: Homologues of Phosphoethanolamine N-methyltransferase, phosphoethanolamine N-methyltransferase activity (EC 2.1.1.103)
Where:
  Homologues of Phosphoethanolamine N-methyltransferase = any of Vitvi01g00443, Vitvi17g00213, Vitvi01g00441
Followed by: step 5

(5) N-dimethylethanolamine phosphate+SAM->phosphoryl-choline+SAH
Reaction: N,N-dimethylethanolamine phosphate + AdoMet → ChoP + AdoHcy
Location: cytosol
Where:
  ChoP = phosphocholine

Participating genes (7): Vitvi01g00441, Vitvi01g00443, Vitvi11g00447, Vitvi13g01386, Vitvi17g00213, Vitvi18g01299, Vitvi18g01572